Ubiquinone biosynthesis in Idiomarina loihiensis L2TR

Class: Cofactor biosynthesis. Proteins placed by automatic annotation (unreviewed entries).

Other members. Genes: ubiH (IL2097, Q5QVA5), visC (IL2096, Q5QVA6), ubiV (IL0193, Q5QWK8), ubiU (IL0192, Q5QWK9), ubiT (IL0191, Q5QWL0), IL0939 (Q5QYC7), ubiJ (IL2372, Q5QYG3), ubiB_2 (IL2371, Q5QYG4), ubiK (IL0208, Q5QZ78)
